Chorismate biosynthesis in Methanocaldococcus fervens AG86

Class: Metabolic intermediate biosynthesis. Proteins placed by automatic annotation (unreviewed entries).

Sub-pathway: chorismate from D-erythrose 4-phosphate and phosphoenolpyruvate
Step 3 of 7: 3-dehydroquinate dehydratase (EC 4.2.1.10). Genes: aroD (Mefer_1020, C7P8F6)
  3-dehydroquinate = 3-dehydroshikimate + H2O [RHEA:21096]
Step 4 of 7: shikimate dehydrogenase (NADP(+)) (EC 1.1.1.25). Genes: aroE (Mefer_1347, C7P9C3)
  shikimate + NADP(+) = 3-dehydroshikimate + NADPH + H(+) [RHEA:17737]
Step 5 of 7: shikimate kinase (EC 2.7.1.71). Genes: aroK (Mefer_0186, C7P643)
  shikimate + ATP = 3-phosphoshikimate + ADP + H(+) [RHEA:13121]
Step 6 of 7: 3-phosphoshikimate 1-carboxyvinyltransferase (EC 2.5.1.19). Genes: aroA (Mefer_0711, C7P7J7)
  3-phosphoshikimate + phosphoenolpyruvate = 5-O-(1-carboxyvinyl)-3-phosphoshikimate + phosphate [RHEA:21256]
Step 7 of 7: chorismate synthase (EC 4.2.3.5). Genes: aroC (Mefer_0151, C7P611)
  5-O-(1-carboxyvinyl)-3-phosphoshikimate = chorismate + phosphate [RHEA:21020]
